Organism: Mycolicibacterium hodleri. Proteins placed by automatic annotation (unreviewed entries).

Sub-pathway: acetyl-CoA from acetate
Step 1 of 2: acetate kinase (EC 2.7.2.1). Genes: ackA (EAH80_25585, A0A502DWZ0), ackA (D8S82_13190, A0A544W250)
  acetate + ATP = acetyl phosphate + ADP [RHEA:11352]
Step 2 of 2: phosphate acetyltransferase (EC 2.3.1.8). Genes: EAH80_25580 (A0A502DZZ9), D8S82_13185 (A0A544W1Y3)
  acetyl-CoA + phosphate = acetyl phosphate + CoA [RHEA:19521]

Pathway: acetyl-CoA biosynthesis (metabolic intermediate biosynthesis) in Mycolicibacterium hodleri.
